Peptidoglycan recycling in Shewanella violacea DSS12

Class: Cell wall biogenesis. Proteins placed by automatic annotation (unreviewed entries).

Member: anhydro-N-acetylmuramic acid kinase (EC 2.7.1.170). Genes: anmK (SVI_0904, D4ZGS6)
  1,6-anhydro-N-acetyl-beta-muramate + ATP + H2O = N-acetyl-D-muramate 6-phosphate + ADP + H(+) [RHEA:24952]
Member: UDP-N-acetylmuramate L-alanyl-gamma-D-glutamyl-meso-2,6-diaminoheptanedioate ligase (EC 6.3.2.45). Genes: mpl (SVI_3633, D4ZC59)
  UDP-N-acetyl-alpha-D-muramate + L-alanyl-gamma-D-glutamyl-meso-2,6-diaminopimelate + ATP = UDP-N-acetyl-alpha-D-muramoyl-L-alanyl-gamma-D-glutamyl-meso-2,6-diaminopimelate + ADP + phosphate + H(+) [RHEA:29563]
Other members. Genes: nagZ (SVI_2765, D4ZM37)
